Organism: Fistulina hepatica ATCC 64428. Proteins placed by automatic annotation (unreviewed entries).

Sub-pathway: thiamine phosphate from 4-amino-2-methyl-5-diphosphomethylpyrimidine and 4-methyl-5-(2-phosphoethyl)-thiazole
Step 1 of 1: thiamine phosphate synthase (EC 2.5.1.3); hydroxyethylthiazole kinase (EC 2.7.1.50). Genes: FISHEDRAFT_68121 (A0A0D6ZZK3)
  2-[(2R,5Z)-2-carboxy-4-methylthiazol-5(2H)-ylidene]ethyl phosphate + 4-amino-2-methyl-5-(diphosphooxymethyl)pyrimidine + 2 H(+) = thiamine phosphate + CO2 + diphosphate [RHEA:47844]
  2-(2-carboxy-4-methylthiazol-5-yl)ethyl phosphate + 4-amino-2-methyl-5-(diphosphooxymethyl)pyrimidine + 2 H(+) = thiamine phosphate + CO2 + diphosphate [RHEA:47848]
  4-methyl-5-(2-phosphooxyethyl)-thiazole + 4-amino-2-methyl-5-(diphosphooxymethyl)pyrimidine + H(+) = thiamine phosphate + diphosphate [RHEA:22328]
  5-(2-hydroxyethyl)-4-methylthiazole + ATP = 4-methyl-5-(2-phosphooxyethyl)-thiazole + ADP + H(+) [RHEA:24212]

Pathway: thiamine diphosphate biosynthesis (cofactor biosynthesis) in Fistulina hepatica ATCC 64428.
